Glycolysis/gluconeogenesis in Alistipes shahii ERR2221103
Subsystem of AGORA2 Alistipes shahii ERR2221103, a genome-scale metabolic model of Alistipes shahii ERR2221103, version 2.01. It holds 21 reactions and 22 genes.

1. Aldehyde Dehydrogenase (Acetaldehyde, NAD) (ALDD2x), EC 1.2.1.3, 1.2.1.5
   Acetaldehyde + H2O + NAD+ → Acetate + 2 H+ + NADH  (cytosol)
   Genes: ERR2221103.contigs.RAST.CDS.2160

2. Enolase (ENO), EC 4.2.1.11
   D-Glycerate 2-phosphate ⇌ H2O + Phosphoenolpyruvate  (cytosol)
   Genes: ERR2221103.contigs.RAST.CDS.736

3. Pyruvate Kinase (PYK), EC 2.7.1.40
   ADP + H+ + Phosphoenolpyruvate → ATP + Pyruvate  (cytosol)
   Genes: ERR2221103.contigs.RAST.CDS.893

4. Pyruvate,phosphate dikinase. (PPDK), EC 2.7.9.1
   ATP + phosphate + Pyruvate → AMP + H+ + Phosphoenolpyruvate + Diphosphate  (cytosol)
   Genes: ERR2221103.contigs.RAST.CDS.1781

5. phosphoenolpyruvate synthase (PPS), EC 2.7.9.2
   ATP + H2O + Pyruvate → AMP + 2 H+ + Phosphoenolpyruvate + phosphate  (cytosol)
   Genes: ERR2221103.contigs.RAST.CDS.2402

6. aldose 1-epimerase (glucose), reversible (GALM1r), EC 5.1.3.3
   beta D-glucose ⇌ D-glucose  (cytosol)
   Genes: ERR2221103.contigs.RAST.CDS.581

7. Hexokinase (D-Glucose:ATP) (HEX1), EC 2.7.1.1, 2.7.1.2
   ATP + D-glucose → ADP + D-Glucose 6-phosphate + H+  (cytosol)
   Genes: ERR2221103.contigs.RAST.CDS.1232 or ERR2221103.contigs.RAST.CDS.1436 or ERR2221103.contigs.RAST.CDS.321

8. alpha-D-Glucose 6-phosphate ketol-isomerase (G6PI), EC 5.3.1.9
   D-Glucose 6-phosphate ⇌ beta-D-glucose 6-phosphate  (cytosol)
   Genes: ERR2221103.contigs.RAST.CDS.2398

9. beta-D-Glucose 6-phosphate ketol-isomerase (G6PI3), EC 5.3.1.9
   beta-D-glucose 6-phosphate ⇌ D-Fructose 6-phosphate  (cytosol)
   Genes: ERR2221103.contigs.RAST.CDS.2398

10. Phosphofructokinase (PFK), EC 2.7.1.11
   ATP + D-Fructose 6-phosphate → ADP + D-Fructose 1,6-bisphosphate + H+  (cytosol)
   Genes: ERR2221103.contigs.RAST.CDS.202 or ERR2221103.contigs.RAST.CDS.2531

11. Fructose-Bisphosphate Aldolase (FBA), EC 4.1.2.13
   D-Fructose 1,6-bisphosphate ⇌ Dihydroxyacetone phosphate + Glyceraldehyde 3-phosphate  (cytosol)
   Genes: ERR2221103.contigs.RAST.CDS.1349 or ERR2221103.contigs.RAST.CDS.646

12. Triose-Phosphate Isomerase (TPI), EC 5.3.1.1
   Dihydroxyacetone phosphate ⇌ Glyceraldehyde 3-phosphate  (cytosol)
   Genes: ERR2221103.contigs.RAST.CDS.2319

13. Glyceraldehyde-3-Phosphate Dehydrogenase (GAPD), EC 1.2.1.12, 1.2.1.59
   Glyceraldehyde 3-phosphate + NAD+ + phosphate ⇌ 3-Phospho-D-glyceroyl phosphate + H+ + NADH  (cytosol)
   Genes: ERR2221103.contigs.RAST.CDS.849

14. Phosphoglycerate Kinase (PGK), EC 2.7.2.3
   3-Phospho-D-glycerate + ATP ⇌ 3-Phospho-D-glyceroyl phosphate + ADP  (cytosol)
   Genes: ERR2221103.contigs.RAST.CDS.2080

15. Glucose-6-Phosphate Isomerase (PGI), EC 5.3.1.9
   D-Glucose 6-phosphate ⇌ D-Fructose 6-phosphate  (cytosol)
   Genes: ERR2221103.contigs.RAST.CDS.2398

16. phosphoglucomutase (PGMT2), EC 5.4.2.2
   beta D-Glucose 1-phosphate ⇌ beta-D-glucose 6-phosphate  (cytosol)
   Genes: ERR2221103.contigs.RAST.CDS.2471 or ERR2221103.contigs.RAST.CDS.2610

17. Phosphoglucomutase (PGMT), EC 5.4.2.2, 5.4.2.5, 5.4.2.8
   D-Glucose 1-phosphate ⇌ D-Glucose 6-phosphate  (cytosol)
   Genes: ERR2221103.contigs.RAST.CDS.264

18. ATPD-glucose 6-phosphotransferase (HEXb), EC 2.7.1.1
   ATP + beta D-glucose → ADP + beta-D-glucose 6-phosphate + H+  (cytosol)
   Genes: ERR2221103.contigs.RAST.CDS.321 or ERR2221103.contigs.RAST.CDS.1436 or ERR2221103.contigs.RAST.CDS.1232

19. Phosphofructokinase (PFK_2), EC 2.7.1.11
   ATP + D-Tagatose 6-phosphate → ADP + H+ + D-Tagatose 1,6-biphosphate  (cytosol)
   Genes: ERR2221103.contigs.RAST.CDS.202 or ERR2221103.contigs.RAST.CDS.2531

20. Phosphoglycerate Mutase (PGM), EC 5.4.2.1, 5.4.2.11, 5.4.2.12
   D-Glycerate 2-phosphate ⇌ 3-Phospho-D-glycerate  (cytosol)
   Genes: ERR2221103.contigs.RAST.CDS.644 or ERR2221103.contigs.RAST.CDS.2570

21. D-Glyceraldehyde:NAD+ Oxidoreductase Ec:1.2.1.3 (r0392)
   D-Glyceraldehyde + H2O + NAD+ ⇌ D-glycerate + 2 H+ + NADH  (cytosol)
   Genes: ERR2221103.contigs.RAST.CDS.2160

Genes: ERR2221103.contigs.RAST.CDS.2160, ERR2221103.contigs.RAST.CDS.736, ERR2221103.contigs.RAST.CDS.1349, ERR2221103.contigs.RAST.CDS.646, ERR2221103.contigs.RAST.CDS.2398, ERR2221103.contigs.RAST.CDS.581, ERR2221103.contigs.RAST.CDS.849, ERR2221103.contigs.RAST.CDS.1232, ERR2221103.contigs.RAST.CDS.1436, ERR2221103.contigs.RAST.CDS.321, ERR2221103.contigs.RAST.CDS.202, ERR2221103.contigs.RAST.CDS.2531, ERR2221103.contigs.RAST.CDS.2080, ERR2221103.contigs.RAST.CDS.644, ERR2221103.contigs.RAST.CDS.2570, ERR2221103.contigs.RAST.CDS.264, ERR2221103.contigs.RAST.CDS.2471, ERR2221103.contigs.RAST.CDS.2610, ERR2221103.contigs.RAST.CDS.1781, ERR2221103.contigs.RAST.CDS.2402, ERR2221103.contigs.RAST.CDS.893, ERR2221103.contigs.RAST.CDS.2319